L-proline biosynthesis in Jeotgalibacillus malaysiensis

Class: Amino-acid biosynthesis. Proteins placed by automatic annotation (unreviewed entries).

Sub-pathway: L-glutamate 5-semialdehyde from L-glutamate
Step 1 of 2: glutamate 5-kinase (EC 2.7.2.11). Genes: proB (JMA_18220, A0A0B5ASY0)
  L-glutamate + ATP = L-glutamyl 5-phosphate + ADP [RHEA:14877]
Step 2 of 2: glutamate-5-semialdehyde dehydrogenase (EC 1.2.1.41). Genes: proA (JMA_18230, A0A0B5ALI8)
  L-glutamate 5-semialdehyde + phosphate + NADP(+) = L-glutamyl 5-phosphate + NADPH + H(+) [RHEA:19541]

Sub-pathway: L-glutamate 5-semialdehyde from L-ornithine
Step 1 of 1: ornithine aminotransferase (EC 2.6.1.13). Genes: rocD (JMA_25650, A0A0B5AT63)
  a 2-oxocarboxylate + L-ornithine = L-glutamate 5-semialdehyde + an L-alpha-amino acid [RHEA:13877]

Sub-pathway: L-proline from L-glutamate 5-semialdehyde
Step 1 of 1: pyrroline-5-carboxylate reductase (EC 1.5.1.2). Genes: proC (JMA_31540, A0A0B5AQV8), proC (JMA_18210, A0A0B5ARG4), proC (JMA_20560, A0A0B5AS40)
  L-proline + NAD(+) = (S)-1-pyrroline-5-carboxylate + NADH + 2 H(+) [RHEA:14105]
  L-proline + NADP(+) = (S)-1-pyrroline-5-carboxylate + NADPH + 2 H(+) [RHEA:14109]
